TM7 phylum sp. oral taxon 952 TM7x
==================================

Carbohydrate-active enzymes of this genome, by CAZy family (locus or protein name [GenBank protein]).
Taxonomy ID: 2572089
Lineage: cellular organisms; Bacteria; Bacteria incertae sedis; Bacteria candidate phyla; Candidatus Saccharimonadota; unclassified Candidatus Saccharimonadota
Glycoside Hydrolases (GH) in 5 proteins; GlycosylTransferases (GT) in 17 proteins; Carbohydrate Esterases (CE) in 1 proteins; Carbohydrate-Binding Modules (CBM) in 2 proteins

GH5
  FBF38_03355 [QCT41783.1]
GH13
  FBF38_02215 [QCT41581.1]
GH16
  FBF38_03590 [QCT41825.1]
GH57
  FBF38_01680 [QCT41485.1]
GT2
  FBF38_03645 [QCT41834.1]
  FBF38_03715 [QCT41847.1]
  FBF38_03655 [QCT41836.1]
  FBF38_03700 [QCT41845.1]
  FBF38_02625 [QCT41658.1]
  FBF38_03720 [QCT41848.1]
GT4
  FBF38_01675 [QCT41484.1]
  FBF38_01380 [QCT41431.1]
  FBF38_03620 [QCT41830.1]
  FBF38_01385 [QCT41432.1]
  FBF38_03615 [QCT41829.1]
GT4+GT4
  FBF38_03695 [QCT41844.1]
GT8
  FBF38_03660 [QCT41837.1]
GT28
  FBF38_01195 [QCT41397.1]
GT35
  FBF38_02930 (fragment) [QCT41708.1]
GT51
  FBF38_02245 [QCT41586.1]
GT119
  FBF38_01190 [QCT41396.1]
CE4
  FBF38_03500 [QCT41810.1]
CBM48+GH13
  FBF38_02005 [QCT41545.1]
CBM50+CBM50
  FBF38_02750 [QCT41679.1]